# Photosynthesis > photophosphorylation > chlororespiration > NADH dehydrogenase-like (NDH) complex > assembly and maintenance > assembly factor (CRR3)

Organism: Spirodela polyrhiza
Source: MapMan bin assignment (MapMan store resource 545)

Genes assigned to this bin (1):
- spipo14g0041100

Identifier: 1.1.8.1.6.4
Parent bin: Photosynthesis > photophosphorylation > chlororespiration > NADH dehydrogenase-like (NDH) complex > assembly and maintenance
